Phospholipid metabolism in Corvus brachyrhynchos

Class: Lipid metabolism. Proteins placed by automatic annotation (unreviewed entries).

Member: phosphatidate phosphatase (EC 3.1.3.4); diacylglycerol diphosphate phosphatase (EC 3.6.1.75). Genes: N302_08707 (A0A091F7T0)
  a 1,2-diacyl-sn-glycero-3-phosphate + H2O = a 1,2-diacyl-sn-glycerol + phosphate [RHEA:27429]
  a 1,2-diacyl-sn-glycerol 3-diphosphate + H2O = a 1,2-diacyl-sn-glycero-3-phosphate + phosphate + H(+) [RHEA:27449]
  1-(9Z-octadecenoyl)-sn-glycero-3-phosphate + H2O = 1-(9Z-octadecenoyl)-sn-glycerol + phosphate [RHEA:39835]
  1,2-dioctanoyl-sn-glycero-3-phosphate + H2O = 1,2-dioctanoyl-sn-glycerol + phosphate [RHEA:42860]
  1,2-dioctanoyl-sn-glycero-3-diphosphate + H2O = 1,2-dioctanoyl-sn-glycero-3-phosphate + phosphate + H(+) [RHEA:42856]
Member: phosphatidate phosphatase (EC 3.1.3.4); diacylglycerol diphosphate phosphatase (EC 3.6.1.75); 2-lysophosphatidate phosphatase (EC 3.1.3.106). Genes: N302_08566 (A0A091E9K0)
  a 1,2-diacyl-sn-glycero-3-phosphate + H2O = a 1,2-diacyl-sn-glycerol + phosphate [RHEA:27429]
  N-(octanoyl)-sphing-4-enine-1-phosphate + H2O = N-octanoylsphing-4-enine + phosphate [RHEA:62040]
  sphing-4-enine 1-phosphate + H2O = sphing-4-enine + phosphate [RHEA:27518]
  N-(9Z-octadecenoyl)-ethanolamine phosphate + H2O = N-(9Z-octadecenoyl) ethanolamine + phosphate [RHEA:62160]
  1,2-di-(9Z-octadecenoyl)-sn-glycero-3-phosphate + H2O = 1,2-di-(9Z-octadecenoyl)-sn-glycerol + phosphate [RHEA:43244]
  1,2-dihexadecanoyl-sn-glycero-3-phosphate + H2O = 1,2-dihexadecanoyl-sn-glycerol + phosphate [RHEA:43236]
  a monoacyl-sn-glycero-3-phosphate + H2O = a monoacylglycerol + phosphate [RHEA:46736]
  (9Z)-octadecenoyl-sn-glycero-3-phosphate + H2O = (9Z-octadecenoyl)-glycerol + phosphate [RHEA:50884]
  an N-acylsphing-4-enine 1-phosphate + H2O = an N-acylsphing-4-enine + phosphate [RHEA:33743]
  1-(9Z-octadecenoyl)-sn-glycero-3-phosphate + H2O = 1-(9Z-octadecenoyl)-sn-glycerol + phosphate [RHEA:39835]
  a 1,2-diacyl-sn-glycerol 3-diphosphate + H2O = a 1,2-diacyl-sn-glycero-3-phosphate + phosphate + H(+) [RHEA:27449]
  a 1-acyl-sn-glycero-3-phosphate + H2O = a 1-acyl-sn-glycerol + phosphate [RHEA:33155]
  1-hexadecanoyl-2-(9Z-octadecenoyl)-sn-glycero-3-phosphate + H2O = 1-hexadecanoyl-2-(9Z-octadecenoyl)-sn-glycerol + phosphate [RHEA:41255]
Other members. Genes: N302_03449 (A0A091E916), N302_14456 (A0A091EYR4), N302_07057 (A0A091EZ31)
